# Multi-process regulation > circadian clock system > evening element regulation > transcriptional co-activator (LNK)

Organism: Ceratophyllum demersum
Source: MapMan bin assignment (PLAZA 5.0)

Genes assigned to this bin (6):
CDE03G0404, CDE04G1684, CDE10G0594, CDE10G1254, CDE12G0772, CDE12G0797

Identifier: 27.1.6.1
Parent bin: Multi-process regulation > circadian clock system > evening element regulation
